MapMan bin: Solute transport > porins > outer membrane porin (OEP37)
Species: Marchantia polymorpha
Database: MapMan bin assignment (MapMan store resource 538)
Identifier: 24.4.5
Parent bin: Solute transport > porins

Genes assigned to this bin (1):
- mapoly0065s0080
